Histidine metabolism - Tunturiibacter gelidiferens
KEGG pathway tgi00340
Organism: Tunturiibacter gelidiferens (Prokaryotes > Bacteria > Acidobacteriota > Tunturiibacter)
Projected from a reference pathway through KEGG orthologs, so not all of it need apply to this organism.
Only part of this genome's gene assignments is listed here.
Class: Metabolism > Amino acid metabolism

[Histidine degradation, histidine => N-formiminoglutamate => glutamate (module M00045, complete in this genome)]
1) L-Histidine => Urocanate. L-Histidine <=> Urocanate + Ammonia (R01168, EC 4.3.1.3). Catalysed by histidine ammonia-lyase: hutH (RBB81_00650).
2) Urocanate => 4-Imidazolone-5-propanoate. 4-Imidazolone-5-propanoate <=> Urocanate + H2O (R02914, EC 4.2.1.49). Catalysed by urocanate hydratase: hutU (RBB81_00655).
3) 4-Imidazolone-5-propanoate => N-Formimino-L-glutamate. 4-Imidazolone-5-propanoate + H2O <=> N-Formimino-L-glutamate (R02288, EC 3.5.2.7). Catalysed by imidazolonepropionase: hutI (RBB81_00660).
4) N-Formimino-L-glutamate => N-Formyl-L-glutamate. Reaction R02286.
5) N-Formyl-L-glutamate => L-Glutamate. Reaction R00525.
  Alternative to steps 4-5: N-Formimino-L-glutamate <=> L-Glutamate. 5-Formiminotetrahydrofolate + L-Glutamate <=> Tetrahydrofolate + N-Formimino-L-glutamate (R02287, EC 2.1.2.5). Catalysed by glutamate formiminotransferase / 5-formyltetrahydrofolate cyclo-ligase: ftcD (RBB81_16520).

[Histidine biosynthesis, PRPP => histidine (module M00026, partly present)]
1) 5-Phospho-alpha-D-ribose 1-diphosphate <=> 1-(5-Phospho-D-ribosyl)-ATP. 1-(5-Phospho-D-ribosyl)-ATP + Diphosphate <=> ATP + 5-Phospho-alpha-D-ribose 1-diphosphate (R01071, EC 2.4.2.17). Catalysed by ATP phosphoribosyltransferase: hisG (RBB81_08005).
2) 1-(5-Phospho-D-ribosyl)-ATP => Phosphoribosyl-AMP. Reaction R04035.
3) Phosphoribosyl-AMP => 5-(5-Phospho-D-ribosylaminoformimino)-1-(5-phosphoribosyl)-imidazole-4-carboxamide. Phosphoribosyl-AMP + H2O <=> 5-(5-Phospho-D-ribosylaminoformimino)-1-(5-phosphoribosyl)-imidazole-4-carboxamide (R04037, EC 3.5.4.19). Catalysed by phosphoribosyl-AMP cyclohydrolase: hisI (RBB81_08010).
4) 5-(5-Phospho-D-ribosylaminoformimino)-1-(5-phosphoribosyl)-imidazole-4-carboxamide => N-(5'-Phospho-D-1'-ribulosylformimino)-5-amino-1-(5''-phospho-D-ribosyl)-4-imidazolecarboxamide. Reaction R04640.
5) N-(5'-Phospho-D-1'-ribulosylformimino)-5-amino-1-(5''-phospho-D-ribosyl)-4-imidazolecarboxamide => D-erythro-1-(Imidazol-4-yl)glycerol 3-phosphate. N-(5'-Phospho-D-1'-ribulosylformimino)-5-amino-1-(5''-phospho-D-ribosyl)-4-imidazolecarboxamide + L-Glutamine <=> D-erythro-1-(Imidazol-4-yl)glycerol 3-phosphate + 1-(5'-Phosphoribosyl)-5-amino-4-imidazolecarboxamide + L-Glutamate (R04558, EC 4.3.2.10). Catalysed by imidazole glycerol-phosphate synthase subunit HisF: hisF (RBB81_07975); imidazole glycerol-phosphate synthase subunit HisH: hisH (RBB81_07985).
6) D-erythro-1-(Imidazol-4-yl)glycerol 3-phosphate => 3-(Imidazol-4-yl)-2-oxopropyl phosphate. D-erythro-1-(Imidazol-4-yl)glycerol 3-phosphate <=> 3-(Imidazol-4-yl)-2-oxopropyl phosphate + H2O (R03457, EC 4.2.1.19). Catalysed by imidazoleglycerol-phosphate dehydratase: hisB (RBB81_07990).
7) 3-(Imidazol-4-yl)-2-oxopropyl phosphate <=> L-Histidinol phosphate. Reaction R03243.
8) L-Histidinol phosphate => L-Histidinol. Reaction R03013.
9) L-Histidinol => L-Histidinal. L-Histidinol + NAD+ <=> L-Histidinal + NADH + H+ (R03012, EC 1.1.1.23). Catalysed by histidinol dehydrogenase: hisD (RBB81_08000).
10) L-Histidinal => L-Histidine. L-Histidinal + H2O + NAD+ <=> L-Histidine + NADH + H+ (R01163, EC 1.1.1.23). Catalysed by histidinol dehydrogenase: hisD.

[Further reactions]
  L-Histidine => Hercynine. L-Histidine + 3 S-Adenosyl-L-methionine + H+ <=> Hercynine + 3 S-Adenosyl-L-homocysteine (R01169, EC 2.1.1.44). Catalysed by L-histidine Nalpha-methyltransferase: egtD (RBB81_09400).

[Modules complete in this genome]
  Histidine degradation, histidine => N-formiminoglutamate => glutamate (M00045)
